Pathway: Ascorbate and aldarate metabolism - Cellulophaga omnivescoria
KEGG pathway comn00053
Organism: Cellulophaga omnivescoria (Prokaryotes > Bacteria > Bacteroidota > Cellulophaga)
Projected from a reference pathway through KEGG orthologs, so not all of it need apply to this organism.
Only part of this genome's gene assignments is listed here.
Class: Metabolism > Carbohydrate metabolism

Reactions:
* D-Glucuronolactone <=> D-Glucarate. D-Glucuronolactone + NAD+ + 2 H2O <=> D-Glucarate + NADH + H+ (R02957, EC 1.2.1.3). Catalysed by aldehyde dehydrogenase (NAD+): PBN93_07790.
* 2,5-Dioxopentanoate <=> 2-Oxoglutarate. 2,5-Dioxopentanoate + NADP+ + H2O <=> 2-Oxoglutarate + NADPH + H+ (R00264, EC 1.2.1.3). Catalysed by aldehyde dehydrogenase (NAD+): PBN93_07790.
* D-Galactaro-1,4-lactone <=> 5-Dehydro-4-deoxy-D-glucarate (R10847, EC 5.5.1.27). Catalysed by D-galactarolactone cycloisomerase: PBN93_08945.
